Organism: Callipepla squamata. Proteins placed by automatic annotation (unreviewed entries).

Sub-pathway: CTP from UDP
Step 2 of 2: CTP synthase (glutamine hydrolyzing) (EC 6.3.4.2). Genes: ASZ78_004578 (A0A226N2Z3)
  UTP + L-glutamine + ATP + H2O = CTP + L-glutamate + ADP + phosphate + 2 H(+) [RHEA:26426]

Pathway: CTP biosynthesis via de novo pathway (pyrimidine metabolism) in Callipepla squamata.
